EMBL GEMs Streptomyces catenulae NRRL B 2342: Cofactor and Prosthetic Group Biosynthesis
Organism: Streptomyces catenulae NRRL B 2342
124 reactions and 121 genes.
The model file names no subsystems; reactions are grouped by the subsystem or pathway that their identifiers have in BiGG, VMH, KEGG or MetaCyc, so a group may be only a fragment of its pathway.

- Chorismate + L-Glutamine => 4-amino-4-deoxychorismate + L-Glutamate in the cytosol. 4-amino-4-deoxychorismate synthase (EC 2.6.1.85), encoded by (WP_030285714.1 and WP_078653702.1) or (WP_078653702.1 and WP_078654159.1).
- 4-amino-4-deoxychorismate => 4-Aminobenzoate + H+ + Pyruvate in the cytosol. 4-aminobenzoate synthase (EC 4.1.3.38), encoded by WP_030278557.1.
- 4-Aminobenzoate + 6-hydroxymethyl-dihydropterin pyrophosphate => Dihydropteroate + Diphosphate in the cytosol. Dihydropteroate synthase (EC 2.5.1.15), encoded by WP_030287204.1 or WP_037679977.1.
- ATP + Dihydropteroate + L-Glutamate => ADP + 7,8-Dihydrofolate + H+ + Phosphate in the cytosol. Dihydrofolate synthase (EC 6.3.2.17), encoded by WP_030283906.1.
- 7,8-Dihydrofolate + H+ + Nicotinamide adenine dinucleotide phosphate - reduced <=> Nicotinamide adenine dinucleotide phosphate + 5,6,7,8-Tetrahydrofolate in the cytosol. Dihydrofolate reductase (EC 1.5.1.3), no gene assigned.
- Glyceraldehyde 3-phosphate + H+ + Pyruvate => CO2 + 1-deoxy-D-xylulose 5-phosphate in the cytosol. 1-deoxy-D-xylulose 5-phosphate synthase (EC 2.2.1.7), encoded by WP_030279953.1.
- 1-deoxy-D-xylulose 5-phosphate + H+ + Nicotinamide adenine dinucleotide phosphate - reduced => 2-C-methyl-D-erythritol 4-phosphate + Nicotinamide adenine dinucleotide phosphate in the cytosol. 1-deoxy-D-xylulose reductoisomerase (EC 1.1.1.267), encoded by WP_030288027.1.
- 2-C-methyl-D-erythritol 4-phosphate + CTP + H+ => 4-(cytidine 5'-diphospho)-2-C-methyl-D-erythritol + Diphosphate in the cytosol. 2-C-methyl-D-erythritol 4-phosphate cytidylyltransferase (EC 2.7.7.60), encoded by WP_030288819.1.
- 4-(cytidine 5'-diphospho)-2-C-methyl-D-erythritol + ATP => 2-phospho-4-(cytidine 5'-diphospho)-2-C-methyl-D-erythritol + ADP + H+ in the cytosol. 4-(cytidine 5'-diphospho)-2-C-methyl-D-erythritol kinase (EC 2.7.1.148), encoded by WP_030282082.1.
- 2-phospho-4-(cytidine 5'-diphospho)-2-C-methyl-D-erythritol => 2-C-methyl-D-erythritol 2,4-cyclodiphosphate + CMP in the cytosol. 2-C-methyl-D-erythritol 2,4-cyclodiphosphate synthase (EC 4.6.1.12), encoded by WP_051739955.1.
- 2-C-methyl-D-erythritol 2,4-cyclodiphosphate + Nicotinamide adenine dinucleotide - reduced => 1-hydroxy-2-methyl-2-(E)-butenyl 4-diphosphate + H2O + Nicotinamide adenine dinucleotide in the cytosol. 2C-methyl-D-erythritol 2,4 cyclodiphosphate dehydratase, encoded by WP_030288031.1.
- H+ + 1-hydroxy-2-methyl-2-(E)-butenyl 4-diphosphate + Nicotinamide adenine dinucleotide - reduced => Dimethylallyl diphosphate + H2O + Nicotinamide adenine dinucleotide in the cytosol. 1-hydroxy-2-methyl-2-(E)-butenyl 4-diphosphate reductase (dmpp) (EC 1.17.1.2), encoded by WP_030281582.1 or WP_078654225.1.
- Dimethylallyl diphosphate + Isopentenyl diphosphate => Geranyl diphosphate + Diphosphate in the cytosol. Dimethylallyltranstransferase (EC 2.5.1.1), encoded by WP_037679711.1.
- Geranyl diphosphate + Isopentenyl diphosphate => Farnesyl diphosphate + Diphosphate in the cytosol. Geranyltranstransferase (EC 2.5.1.10), encoded by WP_030287813.1 or WP_030287955.1.
- Farnesyl diphosphate + 5 Isopentenyl diphosphate => All-trans-Octaprenyl diphosphate + 5 Diphosphate in the cytosol. Octaprenyl pyrophosphate synthase (EC 2.5.1.90), encoded by WP_030283539.1.
- 1,4-Dihydroxy-2-naphthoate + H+ + All-trans-Octaprenyl diphosphate => 2-Demethylmenaquinol 8 + CO2 + Diphosphate in the cytosol. 1,4-dihydroxy-2-naphthoate octaprenyltransferase (EC 2.5.1.74), encoded by WP_051739897.1 and WP_078654256.1.
- 2-Demethylmenaquinol 8 + S-Adenosyl-L-methionine => S-Adenosyl-L-homocysteine + H+ + Menaquinol 8 in the cytosol. S-adenosylmethione:2-demthylmenaquinole methyltransferase (menaquinone 8) (EC 2.1.1.163), encoded by WP_030279761.1 or WP_051739348.1.
- Isopentenyl diphosphate <=> Dimethylallyl diphosphate in the cytosol. Isopentenyl-diphosphate D-isomerase (EC 5.3.3.2), encoded by WP_030284136.1 or WP_030287796.1.
- H+ + 1-hydroxy-2-methyl-2-(E)-butenyl 4-diphosphate + Nicotinamide adenine dinucleotide - reduced => H2O + Isopentenyl diphosphate + Nicotinamide adenine dinucleotide in the cytosol. 1-hydroxy-2-methyl-2-(E)-butenyl 4-diphosphate reductase (ipdp) (EC 1.17.1.2), encoded by WP_030281582.1 or WP_078654225.1.
- 1-deoxy-D-xylulose 5-phosphate + Nicotinamide adenine dinucleotide + O-Phospho-4-hydroxy-L-threonine => CO2 + H+ + 2 H2O + Nicotinamide adenine dinucleotide - reduced + Pyridoxine 5'-phosphate + Phosphate in the cytosol. Pyridoxine 5'-phosphate synthase, no gene assigned.
- O2 + Pyridoxine 5'-phosphate => Hydrogen peroxide + Pyridoxal 5'-phosphate in the cytosol. Pyridoxine 5'-phosphate oxidase (EC 1.4.3.5), encoded by WP_030288327.1.
- D-Alanine + Pyridoxal 5'-phosphate => Pyridoxamine 5'-phosphate + Pyruvate in the cytosol. D-alanine transaminase, encoded by WP_078654367.1.
- H2O + Pyridoxamine 5'-phosphate => Phosphate + Pyridoxamine in the cytosol. Hypothetical enyme (EC 3.1.3.74), encoded by WP_030283283.1.
- H2O + O2 + Pyridoxamine 5'-phosphate => Hydrogen peroxide + Ammonium + Pyridoxal 5'-phosphate in the cytosol. Pyridoxamine 5'-phosphate oxidase (EC 1.4.3.5), encoded by WP_030288327.1.
- L-Alanine + Pyridoxal 5'-phosphate => Pyridoxamine 5'-phosphate + Pyruvate in the cytosol. Alanine transaminase, encoded by WP_078654367.1.
- H2O + Pyridoxal 5'-phosphate => Phosphate + Pyridoxal in the cytosol. Pyridoxal 5-phosphate phosphatase (EC 3.1.3.74), encoded by WP_030283283.1 or WP_030288921.1 or WP_030289094.1.
- ATP + Pyridoxal => ADP + H+ + Pyridoxal 5'-phosphate in the cytosol. Pyridoxal kinase (EC 2.7.1.35), no gene assigned.
- H2O + Pyridoxine 5'-phosphate => Phosphate + Pyridoxine in the cytosol. Pyridoxine 5-phosphate phosphatase (EC 3.1.3.74), encoded by WP_030283283.1 or WP_030289094.1.
- ATP + L-Cysteine + 1-deoxy-D-xylulose 5-phosphate + L-Tyrosine => 4-Methyl-5-(2-phosphoethyl)-thiazole + L-Alanine + AMP + CO2 + H+ + H2O + Diphosphate + 4-Hydroxy-benzyl alcohol in the cytosol. Thiazole phosphate synthesis, encoded by WP_030281774.1 or WP_030281778.1 or (WP_037677909.1 and WP_051739728.1).
- 2-Methyl-4-amino-5-hydroxymethylpyrimidine diphosphate + 4-Methyl-5-(2-phosphoethyl)-thiazole + H+ => Diphosphate + Thiamin monophosphate in the cytosol. Thiamine-phosphate diphosphorylase (EC 2.5.1.3), encoded by WP_030281768.1 or WP_030287321.1.
- ATP + Thiamin monophosphate => ADP + Thiamine diphosphate in the cytosol. Thiamine-phosphate kinase (EC 2.7.4.16), encoded by WP_030287319.1 or WP_037677909.1.
- 2 H2O + Thiamine diphosphate => H+ + 2 Phosphate + Thiamin in the cytosol. Acidphosphatase (EC 3.1.3.2), encoded by WP_030287621.1.
- ATP + L-Cysteine + L-Glutamate => ADP + Gamma-L-Glutamyl-L-cysteine + H+ + Phosphate in the cytosol. Gamma-glutamylcysteine synthetase (EC 6.3.2.2), encoded by WP_030279648.1.
- ATP + Gamma-L-Glutamyl-L-cysteine + Glycine => ADP + Reduced glutathione + H+ + Phosphate in the cytosol. Glutathione synthetase (EC 6.3.2.3), no gene assigned.
- Formaldehyde + Reduced glutathione <=> Hydroxymethylglutathione in the cytosol. Formaldehyde glutathione ligase (spontaneous) (EC 4.4.1.22), spontaneous (no gene).
- Hydroxymethylglutathione + Nicotinamide adenine dinucleotide <=> S-Formylglutathione + H+ + Nicotinamide adenine dinucleotide - reduced in the cytosol. Formaldehyde dehydrogenase (EC 1.1.1, 1.1.1.284), encoded by WP_030287492.1.
- S-Formylglutathione + H2O => Formate + Reduced glutathione + H+ in the cytosol. S-Formylglutathione hydralase (EC 3.1.2.12), encoded by WP_030280137.1.
- Oxidized glutathione + H+ + Nicotinamide adenine dinucleotide phosphate - reduced <=> 2 Reduced glutathione + Nicotinamide adenine dinucleotide phosphate in the cytosol. Glutathione oxidoreductase (EC 1.8.1.7), no gene assigned.
- ATP + L-Glutamate + TRNA (Glu) => AMP + L-Glutamyl-tRNA(Glu) + Diphosphate in the cytosol. Glutamyl-tRNA synthetase (EC 6.1.1.24), no gene assigned.
- L-Glutamyl-tRNA(Glu) + H+ + Nicotinamide adenine dinucleotide phosphate - reduced => L-Glutamate 1-semialdehyde + Nicotinamide adenine dinucleotide phosphate + TRNA (Glu) in the cytosol. Glutamyl-tRNA reductase (EC 1.2.1.70), encoded by WP_030287725.1.
- L-Glutamate 1-semialdehyde <=> 5-Amino-4-oxopentanoate in the cytosol. Glutamate-1-semialdehyde aminotransferase (EC 5.4.3.8), encoded by WP_078654257.1 or WP_078654348.1.
- 2 5-Amino-4-oxopentanoate => H+ + 2 H2O + Porphobilinogen in the cytosol. Porphobilinogen synthase (EC 4.2.1.24), encoded by WP_030287718.1.
- H2O + 4 Porphobilinogen => Hydroxymethylbilane + 4 Ammonium in the cytosol. Hydroxymethylbilane synthase (EC 4.3.1.8), encoded by WP_030287722.1 or WP_030287997.1.
- Hydroxymethylbilane => H2O + Uroporphyrinogen III in the cytosol. Uroporphyrinogen-III synthase (EC 4.2.1.75), encoded by WP_030287720.1 or WP_078654248.1.
- 2 S-Adenosyl-L-methionine + Uroporphyrinogen III => 2 S-Adenosyl-L-homocysteine + Dihydrosirohydrochlorin + H+ in the cytosol. Uroporphyrinogen methyltransferase (EC 2.1.1.107), encoded by WP_030278452.1 or WP_078654248.1.
- Dihydrosirohydrochlorin + Nicotinamide adenine dinucleotide => H+ + Nicotinamide adenine dinucleotide - reduced + Sirohydrochlorin in the cytosol. Sirohydrochlorin dehydrogenase (NAD) (EC 1.3.1.76), encoded by WP_030278452.1.
- Fe2+ + Sirohydrochlorin => 3 H+ + Siroheme in the cytosol. Sirohydrochlorin ferrochelatase (EC 4.99.1.4), encoded by WP_030278452.1.
- Dihydrosirohydrochlorin + Nicotinamide adenine dinucleotide => H+ + Nicotinamide adenine dinucleotide - reduced + Sirohydrochlorin 2 in the cytosol. SHCHD3, encoded by WP_030278452.1.
- 4 H+ + Uroporphyrinogen III => 4 CO2 + Coproporphyrinogen III in the cytosol. Uroporphyrinogen decarboxylase (uroporphyrinogen III) (EC 4.1.1.37), encoded by WP_030279971.1.
- Coproporphyrinogen III + 2 H+ + O2 => 2 CO2 + 2 H2O + Protoporphyrinogen IX in the cytosol. Coproporphyrinogen oxidase (O2 required) (EC 1.3.3.3), encoded by WP_030283811.1 or WP_078654154.1.
- 1.5 O2 + Protoporphyrinogen IX => 3 H2O + Protoporphyrin in the cytosol. Protoporphyrinogen oxidase (aerobic) (EC 1.3.3.4), encoded by WP_030279976.1 or WP_030280725.1.
- Fe2+ + Protoporphyrin => 2 H+ + Protoheme in the cytosol. Ferrochelatase (EC 4.99.1.1), encoded by WP_030285271.1.
- L-Glutamate + 2-Oxo-3-hydroxy-4-phosphobutanoate <=> 2-Oxoglutarate + O-Phospho-4-hydroxy-L-threonine in the cytosol. O-Phospho-4-hydroxy-L-threonine:2-oxoglutarate aminotransferase (EC 2.6.1.52), encoded by WP_030285742.1.
- H2O + O-Phospho-4-hydroxy-L-threonine => 4-Hydroxy-L-threonine + Phosphate in the cytosol. 4-Hydroxy-L-threonine synthase (EC 4.2.3.1), encoded by WP_051739303.1.
- 4-Hydroxy-L-threonine + ATP => ADP + H+ + O-Phospho-4-hydroxy-L-threonine in the cytosol. 4-Hydroxy-L-threonine kinase (EC 2.7.1), no gene assigned.
- 2-Demethylmenaquinone 8 + S-Adenosyl-L-methionine => S-Adenosyl-L-homocysteine + H+ + Menaquinone 8 in the cytosol. S-adenosylmethione:2-demethylmenaquinone methyltransferase, encoded by WP_051739348.1.
- 5-amino-1-(5-phospho-D-ribosyl)imidazole + H2O => 4-Amino-2-methyl-5-phosphomethylpyrimidine + 2 Formate + 4 H+ in the cytosol. 4-amino-2-methyl-5-phosphomethylpyrimidine synthetase, encoded by WP_030289111.1.
- 4-Amino-2-methyl-5-phosphomethylpyrimidine + ATP => 2-Methyl-4-amino-5-hydroxymethylpyrimidine diphosphate + ADP in the cytosol. Phosphomethylpyrimidine kinase (EC 2.7.4.7), encoded by WP_030287321.1.
- 5-amino-1-(5-phospho-D-ribosyl)imidazole + H2O + Nicotinamide adenine dinucleotide => 4-Amino-2-methyl-5-phosphomethylpyrimidine + 2 Formate + 3 H+ + Nicotinamide adenine dinucleotide - reduced in the cytosol. 4-amino-2-methyl-5-phosphomethylpyrimidine synthetase, encoded by WP_030289111.1.
- L-Aspartate + H+ => Beta-Alanine + CO2 in the cytosol. Aspartate 1-decarboxylase (EC 4.1.1.15), encoded by WP_030281598.1.
- Beta-Alanine + ATP + (R)-Pantoate => AMP + H+ + (R)-Pantothenate + Diphosphate in the cytosol. Pantothenate synthase (EC 6.3.2.1), encoded by WP_030285143.1 or WP_030289396.1.
- ATP + (R)-Pantothenate => D-4'-Phosphopantothenate + ADP + H+ in the cytosol. Pantothenate kinase (EC 2.7.1.33), encoded by WP_030287425.1 or WP_030289391.1.
- D-4'-Phosphopantothenate + CTP + L-Cysteine => N-((R)-4-Phosphopantothenoyl)-L-cysteine + CMP + H+ + Diphosphate in the cytosol. Phosphopantothenate-cysteine ligase (EC 6.3.2.5), encoded by WP_030284020.1 or WP_037676955.1.
- N-((R)-4-Phosphopantothenoyl)-L-cysteine + H+ => CO2 + Pantetheine 4'-phosphate in the cytosol. Phosphopantothenoylcysteine decarboxylase (EC 4.1.1.36), encoded by WP_030284020.1 or WP_037676955.1.
- ATP + H+ + Pantetheine 4'-phosphate => Dephospho-CoA + Diphosphate in the cytosol. Pantetheine-phosphate adenylyltransferase (EC 2.7.7.3), encoded by WP_030287336.1.
- ATP + Dephospho-CoA => ADP + Coenzyme A + H+ in the cytosol. Dephospho-CoA kinase (EC 2.7.1.24), encoded by WP_030281576.1.
- L-Aspartate + Fumarate => H+ + Iminoaspartate + Succinate in the cytosol. L-aspartate oxidase (EC 1.5.99), encoded by WP_051740002.1.
- Dihydroxyacetone phosphate + Iminoaspartate => 2 H2O + Phosphate + Quinolinate in the cytosol. Quinolinate synthase (EC 2.5.1.72), encoded by WP_030281857.1.
- 2 H+ + 5-Phospho-alpha-D-ribose 1-diphosphate + Quinolinate => CO2 + Nicotinate D-ribonucleotide + Diphosphate in the cytosol. Nicotinate-nucleotide diphosphorylase (carboxylating) (EC 2.4.2.19), encoded by WP_030289393.1.
- Dethiobiotin + 2 Sulfur <=> Biotin + Hydrogen sulfide in the cytosol. Biotin synthase (EC 2.8.1.6), encoded by WP_030281353.1.
- ATP + Cobinamide + H+ <=> Adenosyl cobinamide + Inorganic triphosphate in the cytosol. Cobinamide adenyltransferase (EC 2.5.1.17), encoded by WP_030283052.1.
- ATP + Cob(I)alamin + H+ <=> Adenosylcobalamin + Inorganic triphosphate in the cytosol. Cob(I)alamin adenosyltransferase (EC 2.5.1.17), encoded by WP_030283052.1.
- ATP + Cobinamide + H2O => Adenosyl cobinamide + Phosphate + Diphosphate in the cytosol. Cobinamide adenyltransferase, no gene assigned.
- ATP + Cob(I)alamin + H2O => Adenosylcobalamin + Phosphate + Diphosphate in the cytosol. Cob(I)alamin adenosyltransferase (EC 2.5.1.17), no gene assigned.
- D-Ribulose 5-phosphate => 3,4-dihydroxy-2-butanone 4-phosphate + Formate + H+ in the cytosol. 3,4-Dihydroxy-2-butanone-4-phosphate synthase (EC 4.1.99.12), encoded by WP_051739182.1.
- 4-(1-D-Ribitylamino)-5-aminouracil + 3,4-dihydroxy-2-butanone 4-phosphate => 6,7-Dimethyl-8-(1-D-ribityl)lumazine + 2 H2O + Phosphate in the cytosol. Riboflavin synthase (EC 2.5.1.78), encoded by WP_030278672.1 and WP_030278678.1.
- 2 6,7-Dimethyl-8-(1-D-ribityl)lumazine => 4-(1-D-Ribitylamino)-5-aminouracil + Riboflavin in the cytosol. Riboflavin synthase (EC 2.5.1.9), encoded by WP_030278672.1 and WP_030278678.1.
- ATP + Riboflavin => ADP + FMN + H+ in the cytosol. Riboflavin kinase (EC 2.7.1.26), encoded by WP_030284175.1 or WP_078654289.1.
- ATP + FMN + H+ => Flavin adenine dinucleotide oxidized + Diphosphate in the cytosol. FMN adenylyltransferase (EC 2.7.7.2), encoded by WP_078654289.1.
- FMN + H+ + Nicotinamide adenine dinucleotide - reduced => Reduced FMN + Nicotinamide adenine dinucleotide in the cytosol. FMN reductase (EC 1.5.1.42), encoded by WP_030279333.1 or WP_030282374.1 or WP_030286263.1.
- FMN + H+ + Nicotinamide adenine dinucleotide phosphate - reduced => Reduced FMN + Nicotinamide adenine dinucleotide phosphate in the cytosol. FMN reductase (EC 1.5.1.39), encoded by WP_030282374.1 or WP_030286263.1.
- D-Erythrose 4-phosphate + H2O + Nicotinamide adenine dinucleotide <=> 4-Phospho-D-erythronate + 2 H+ + Nicotinamide adenine dinucleotide - reduced in the cytosol. Erythrose 4-phosphate dehydrogenase (EC 1.2.1.72), no gene assigned.
- 4-Phospho-D-erythronate + Nicotinamide adenine dinucleotide <=> H+ + Nicotinamide adenine dinucleotide - reduced + 2-Oxo-3-hydroxy-4-phosphobutanoate in the cytosol. Erythronate 4-phosphate (4per) dehydrogenase (EC 1.1.1.290), no gene assigned.
- Flavin adenine dinucleotide oxidized + H+ + Nicotinamide adenine dinucleotide - reduced => Flavin adenine dinucleotide reduced + Nicotinamide adenine dinucleotide in the cytosol. FAD reductase (EC 1.5.1.45), encoded by WP_030286090.1.
- GTP + H2O => 2-Amino-4-hydroxy-6-(erythro-1,2,3-trihydroxypropyl)dihydropteridine triphosphate + Formate + H+ in the cytosol. GTP cyclohydrolase I (EC 3.5.4.16), encoded by WP_030288498.1.
- 2-Amino-4-hydroxy-6-(erythro-1,2,3-trihydroxypropyl)dihydropteridine triphosphate + H2O => Dihydroneopterin monophosphate + H+ + Diphosphate in the cytosol. Dihydroneopterin triphosphate pyrophosphatase (EC 3.6.1.67), encoded by WP_030289440.1 or WP_078654214.1.
- Dihydroneopterin monophosphate + H2O => Dihydroneopterin + Phosphate in the cytosol. Dihydroneopterin monophosphate dephosphorylase (EC 3.6.1.-), encoded by WP_030283215.1 or WP_030285502.1 or WP_030289440.1.
- Dihydroneopterin <=> 6-hydroxymethyl dihydropterin + Glycolaldehyde in the cytosol. Dihydroneopterin aldolase reversible (EC 4.1.2.25), encoded by WP_030288515.1.
- 6-hydroxymethyl dihydropterin + ATP => 6-hydroxymethyl-dihydropterin pyrophosphate + AMP + H+ in the cytosol. 6-hydroxymethyl-dihydropterin pyrophosphokinase (EC 2.7.6.3), encoded by WP_030288517.1.
- GTP + 3 H2O => 2,5-Diamino-6-(ribosylamino)-4-(3H)-pyrimidinone 5'-phosphate + Formate + 2 H+ + Diphosphate in the cytosol. GTP cyclohydrolase II (25drapp) (EC 3.5.4.25), encoded by WP_051739182.1.
- 2,5-Diamino-6-(ribosylamino)-4-(3H)-pyrimidinone 5'-phosphate + H+ + H2O => 5-Amino-6-(5'-phosphoribosylamino)uracil + Ammonium in the cytosol. Diaminohydroxyphosphoribosylaminopryrimidine deaminase (25drapp) (EC 3.5.4.26), encoded by WP_037677031.1.
- 5-Amino-6-(5'-phosphoribosylamino)uracil + H+ + Nicotinamide adenine dinucleotide phosphate - reduced => 5-Amino-6-(5'-phosphoribitylamino)uracil + Nicotinamide adenine dinucleotide phosphate in the cytosol. 5-amino-6-(5-phosphoribosylamino)uracil reductase (EC 1.1.1.193), encoded by WP_037677031.1 or WP_037677331.1.
- 5-Amino-6-(5'-phosphoribitylamino)uracil + H2O => 4-(1-D-Ribitylamino)-5-aminouracil + Phosphate in the cytosol. Pyrimidine phosphatase (EC 3.1.3.-), no gene assigned.
- ATP + GTP => AMP + Guanosine 3'-diphosphate 5'-triphosphate + H+ in the cytosol. GTP diphosphokinase (EC 2.7.6.5), encoded by WP_030278529.1.
- Guanosine 3'-diphosphate 5'-triphosphate + H2O => GTP + Diphosphate in the cytosol. Guanosine 3'-diphosphate 5'-triphosphate 3'-diphosphatase (EC 3.1.7.2), encoded by WP_051739462.1.
- Guanosine 3'-diphosphate 5'-triphosphate + H2O => H+ + Phosphate + Guanosine 3',5'-bis(diphosphate) in the cytosol. Guanosine-5'-triphosphate,3'-diphosphate diphosphatase (EC 3.6.1.40), encoded by WP_030282173.1.
- H2O + Guanosine 3',5'-bis(diphosphate) => GDP + Diphosphate in the cytosol. Guanosine-3',5'-bis(diphosphate) 3'-diphosphatase (EC 3.1.7.2), encoded by WP_051739462.1.
- 4-Methyl-5-(2-hydroxyethyl)-thiazole + ATP => 4-Methyl-5-(2-phosphoethyl)-thiazole + ADP + H+ in the cytosol. Hydroxyethylthiazole kinase (EC 2.7.1.50), no gene assigned.
- 4-Amino-5-hydroxymethyl-2-methylpyrimidine + ATP => 4-Amino-2-methyl-5-phosphomethylpyrimidine + ADP + H+ in the cytosol. Hydroxymethylpyrimidine kinase (ATP) (EC 2.7.1.49), encoded by WP_030287321.1.
- Chorismate <=> Isochorismate in the cytosol. Isochorismate synthase (EC 5.4.4.2), encoded by WP_030279396.1.
- H2O + Isochorismate => 2,3-Dihydro-2,3-dihydroxybenzoate + Pyruvate in the cytosol. Isochorismatase (EC 3.3.2.1), encoded by WP_030279400.1 or WP_078654335.1.
- 2,3-Dihydro-2,3-dihydroxybenzoate + Nicotinamide adenine dinucleotide <=> 2,3-Dihydroxybenzoate + H+ + Nicotinamide adenine dinucleotide - reduced in the cytosol. 2,3-dihydro-2,3-dihydroxybenzoate dehydrogenase (EC 1.3.1.28), encoded by WP_030279394.1 or WP_030284836.1 or WP_078654355.1.
- 2,3-Dihydroxybenzoate + ATP + H+ => (2,3-Dihydroxybenzoyl)adenylate + Diphosphate in the cytosol. 2,3-dihydroxybenzoate adenylate synthase (EC 2.7.7.58), encoded by WP_030279398.1.
- 3 (2,3-Dihydroxybenzoyl)adenylate + 3 L-seryl-AMP => 6 AMP + Enterochelin + 9 H+ in the cytosol. Enterochelin synthase, encoded by WP_030283240.1.
- 3-Methyl-2-oxobutanoate + H2O + 5,10-Methylenetetrahydrofolate => 2-Dehydropantoate + 5,6,7,8-Tetrahydrofolate in the cytosol. 3-methyl-2-oxobutanoate hydroxymethyltransferase (EC 2.1.2.11), encoded by WP_030288372.1.
- 2-Dehydropantoate + H+ + Nicotinamide adenine dinucleotide phosphate - reduced => Nicotinamide adenine dinucleotide phosphate + (R)-Pantoate in the cytosol. 2-dehydropantoate 2-reductase (EC 1.1.1.169), encoded by WP_030283160.1 or WP_030284864.1.
- H2O + Nicotinamide adenine dinucleotide => AMP + 2 H+ + NMN in the cytosol. NAD diphosphatase (EC 3.6.1.9), encoded by WP_030284838.1 or WP_030289564.1.
- H2O + NMN => H+ + Nicotinamide + Alpha-D-Ribose 5-phosphate in the cytosol. NMN nucleosidase (EC 3.2.2.14), no gene assigned.
- H2O + Nicotinamide => Nicotinate + Ammonium in the cytosol. Nicotinamidase (EC 3.5.1.19), encoded by WP_030280350.1 or WP_030283373.1.
- ATP + Nicotinamide adenine dinucleotide => ADP + H+ + Nicotinamide adenine dinucleotide phosphate in the cytosol. NAD kinase (EC 2.7.1.23), encoded by WP_030285185.1.
- ATP + Deamino-NAD+ + Ammonium => AMP + H+ + Nicotinamide adenine dinucleotide + Diphosphate in the cytosol. NAD synthase (nh3) (EC 6.3.1.5), encoded by WP_030284792.1 or WP_030288363.1.
- ATP + H+ + Octanoate (n-C8:0) => AMP + Octanoate (protein bound) + Diphosphate in the cytosol. Octanoate non-lipoylated apo domain ligase, encoded by WP_030280370.1.
- [4Fe-4S] iron-sulfur cluster + 2 S-Adenosyl-L-methionine + H+ + Nicotinamide adenine dinucleotide + Octanoate (protein bound) => [2Fe-2S] iron-sulfur cluster + 2 5'-Deoxyadenosine + 2 Fe2+ + Lipoate (protein bound) + 2 L-Methionine + Nicotinamide adenine dinucleotide - reduced in the cytosol. Lipoate synthase, encoded by WP_030281907.1.
- [2Fe-2S] iron-sulfur cluster + S-Adenosyl-L-methionine + Dethiobiotin => [2Fe-1S] desulfurated iron-sulfur cluster + Biotin + 5'-Deoxyadenosine + H+ + L-Methionine in the cytosol. Biotin synthase, no gene assigned.
- [2Fe-1S] desulfurated iron-sulfur cluster + IscS with bound sulfur + IscU scaffold protein => 4 H+ + IscS sulfur acceptor protein + IscU with bound [2Fe-2S] cluster in the cytosol. ISC [2Fe-2S] regeneration, no gene assigned.
- L-Cysteine + IscS sulfur acceptor protein => L-Alanine + IscS with bound sulfur in the cytosol. ISC Cysteine desulfuration, encoded by WP_030284829.1.
- Flavin adenine dinucleotide reduced + 2 Fe2+ + 2 IscS with bound sulfur + IscU with bound [2Fe-2S] cluster => Flavin adenine dinucleotide oxidized + 6 H+ + 2 IscS sulfur acceptor protein + IscU with two bound [2Fe-2S] clusters in the cytosol. ISC [2Fe-2S] Synthesis II, no gene assigned.
- Flavin adenine dinucleotide reduced + 2 H+ + IscU with two bound [2Fe-2S] clusters => Flavin adenine dinucleotide oxidized + IscU with bound [4Fe-4S] cluster in the cytosol. ISC [4Fe-4S] Reduction, encoded by WP_030282989.1.
- 4 H+ + IscU with bound [4Fe-4S] cluster => [4Fe-4S] iron-sulfur cluster + IscU scaffold protein in the cytosol. ISC [4Fe-4S] Transfer, encoded by WP_030281855.1 and WP_030282989.1.
- 5'-Deoxyadenosine + H2O => 5'-deoxyribose + Adenine in the cytosol. 5'-deoxyadenosine nuclosidase, no gene assigned.
- ATP + N Ribosylnicotinamide C11H15N2O5 => ADP + H+ + NMN in the cytosol. Ribosylnicotinamide kinase (EC 2.7.1.22), encoded by WP_030281197.1.
- ATP + H+ + L-Serine <=> Diphosphate + L-seryl-AMP in the cytosol. (L-seryl)adenylate synthase, encoded by WP_030279404.1.
- 2-Succinyl-6-hydroxy-2,4-cyclohexadiene-1-carboxylate => H2O + O-Succinylbenzoate in the cytosol. O-succinylbenzoate-CoA synthase (EC 4.2.1.113), encoded by WP_051739384.1.
- ATP + Coenzyme A + O-Succinylbenzoate => AMP + Diphosphate + O-Succinylbenzoyl-CoA in the cytosol. O-succinylbenzoate-CoA ligase (EC 6.2.1.26), encoded by WP_030279767.1.

Genes: WP_051739303.1, WP_030278557.1, WP_030285714.1, WP_078653702.1, WP_078654159.1, WP_078654367.1, WP_030279761.1, WP_051739348.1, WP_030289111.1, WP_037677031.1, WP_037677331.1, WP_030281598.1, WP_051740002.1, WP_030281353.1, WP_030283052.1, WP_030282082.1, WP_030283811.1, WP_078654154.1, WP_051739182.1, WP_030279394.1, WP_030284836.1, WP_078654355.1, WP_030279398.1, WP_030283906.1, WP_051739897.1, WP_078654256.1, WP_030288515.1, WP_030287204.1, WP_037679977.1, WP_037679711.1, WP_030281582.1, WP_078654225.1, WP_030283215.1, WP_030285502.1, WP_030289440.1, WP_078654214.1, WP_030281576.1, WP_030283160.1, WP_030284864.1, WP_030288027.1, WP_030279953.1, WP_030283240.1, WP_030286090.1, WP_030287492.1, WP_030285271.1, WP_078654289.1, WP_030279333.1, WP_030282374.1, WP_030286263.1, WP_078654257.1, WP_078654348.1, WP_051739462.1, WP_030279648.1, WP_030287725.1, WP_030287813.1, WP_030287955.1, WP_030288498.1, WP_030282173.1, WP_030278529.1, WP_030287722.1, WP_030287997.1, WP_030287321.1, WP_030288517.1, WP_030283283.1, WP_030282989.1, WP_030281855.1, WP_030279396.1, WP_030279400.1, WP_078654335.1, WP_030284829.1, WP_030284136.1, WP_030287796.1, WP_030281907.1, WP_030288031.1, WP_051739955.1, WP_030288819.1, WP_030288372.1, WP_030284838.1, WP_030289564.1, WP_030285185.1, WP_030284792.1, WP_030288363.1, WP_030280350.1, WP_030283373.1, WP_030289393.1, WP_030283539.1, WP_030280370.1, WP_030285742.1, WP_030285143.1, WP_030289396.1, WP_030288327.1, WP_030289094.1, WP_030287425.1, WP_030289391.1, WP_030287718.1, WP_030284020.1, WP_037676955.1, WP_030279976.1, WP_030280725.1, WP_030287336.1, WP_030288921.1, WP_030281857.1, WP_030284175.1, WP_030278672.1, WP_030278678.1, WP_030281197.1, WP_030279404.1, WP_030280137.1, WP_030278452.1, WP_030279767.1, WP_051739384.1, WP_030287621.1, WP_030281774.1, WP_030281778.1, WP_037677909.1, WP_051739728.1, WP_030287319.1, WP_030281768.1, WP_078654248.1, WP_030287720.1, WP_030279971.1